Organism: Panicum hallii
Source: MapMan bin assignment (PLAZA 5.0)

Polymerase (2):
Pahal.6G052000, Pahal.7G307700

Primase and helicase (1):
Pahal.4G049300

Gyrase complex (2):
Pahal.5G418200, Pahal.9G037600

Type-Ia topoisomerase (1):
Pahal.4G181500

Single-stranded (ssDNA) maintenance (6):
Pahal.3G216900, Pahal.5G020500, Pahal.9G160200, Pahal.9G166600, Pahal.5G229700, Pahal.5G139800

RNA primer removal (2):
Pahal.5G072800 Pahal.9G542200

Recombination (6):
Pahal.1G042600, Pahal.2G328800, Pahal.4G328700, Pahal.5G071100, Pahal.5G417500, Pahal.9G008900

Genome stability maintenance (8):
Pahal.4G324900, Pahal.1G368400, Pahal.5G054600, Pahal.8G083900, Pahal.7G330200, Pahal.9G157200, Pahal.5G023000, Pahal.7G213000

MapMan bin: Cell cycle organisation > organellar DNA replication
Identifier: 13.5
Parent bin: Cell cycle organisation
Child terms with annotated genes: Cell cycle organisation > organellar DNA replication > DNA polymerase (POP) (2); Cell cycle organisation > organellar DNA replication > DNA primase and helicase (TWINKLE) (1); Cell cycle organisation > organellar DNA replication > DNA gyrase complex (2); Cell cycle organisation > organellar DNA replication > type-Ia DNA topoisomerase (1); Cell cycle organisation > organellar DNA replication > single-stranded DNA (ssDNA) maintenance (6); Cell cycle organisation > organellar DNA replication > RNA primer removal (2); Cell cycle organisation > organellar DNA replication > DNA recombination (6); Cell cycle organisation > organellar DNA replication > genome stability maintenance (8)
